# Glycerolipid metabolism - Azotobacter vinelandii DJ
KEGG pathway avn00561
Organism: Azotobacter vinelandii DJ (Prokaryotes > Bacteria > other Gammaproteobacteria > Azotobacter)
The steps and any description are KEGG's general ones. This genome's genes are matched to them by orthology.
Class: Metabolism > Lipid metabolism

Acylglycerol degradation (module M00098, partly present)
(1) Triacylglycerol => 1,2-Diacyl-sn-glycerol. Triacylglycerol + H2O <=> 1,2-Diacyl-sn-glycerol + Fatty acid (R02250, EC 3.1.1.3). Catalysed by triacylglycerol lipase: Avin_06840.
(2) 1,2-Diacyl-sn-glycerol => 1-Acylglycerol. 1,2-Diacyl-sn-glycerol + H2O <=> 1-Acylglycerol + Fatty acid (R02687, EC 3.1.1.3). Catalysed by triacylglycerol lipase: Avin_06840.
(3) 1-Acylglycerol => Glycerol. Reaction R01351. No gene is listed for this step.

Further reactions
  1-Acyl-sn-glycerol 3-phosphate => Phosphatidate. Phosphatidate + CoA <=> 1-Acyl-sn-glycerol 3-phosphate + Acyl-CoA (R02241, EC 2.3.1.51). Catalysed by 1-acyl-sn-glycerol-3-phosphate acyltransferase: hdtS (Avin_00080).
  Glycerol => sn-Glycerol 3-phosphate. ATP + Glycerol <=> ADP + sn-Glycerol 3-phosphate (R00847, EC 2.7.1.30). Catalysed by glycerol kinase: glpK (Avin_45710).
  Acyl phosphate + sn-Glycerol 3-phosphate => 1-Acyl-sn-glycerol 3-phosphate. Acyl phosphate + sn-Glycerol 3-phosphate <=> 1-Acyl-sn-glycerol 3-phosphate + Orthophosphate (R12241, EC 2.3.1.275). Catalysed by acyl phosphate:glycerol-3-phosphate acyltransferase: Avin_46960.
  1,2-Diacyl-sn-glycerol => Phosphatidate. ATP + 1,2-Diacyl-sn-glycerol <=> ADP + Phosphatidate (R02240, EC 2.7.1.107). Catalysed by diacylglycerol kinase (ATP): Avin_19800.
  Digalactosyl-diacylglycerol => 1,2-Diacyl-3-beta-D-galactosyl-sn-glycerol. Digalactosyl-diacylglycerol + H2O <=> 1,2-Diacyl-3-beta-D-galactosyl-sn-glycerol + D-Galactose (R04470, EC 3.2.1.22). Catalysed by alpha-galactosidase: melA (Avin_51420); alpha-galactosidase: Avin_51410.
  1,2-Diacyl-sn-glycerol => 1,2-Diacyl-3-alpha-D-glucosyl-sn-glycerol. UDP-glucose + 1,2-Diacyl-sn-glycerol <=> UDP + 1,2-Diacyl-3-alpha-D-glucosyl-sn-glycerol (R10850, EC 2.4.1.337). Catalysed by 1,2-diacylglycerol 3-alpha-glucosyltransferase/glucuronosyltransferase: Avin_32760.
  Glycerol <=> Glycerone. Glycerol + NAD+ <=> Glycerone + NADH + H+ (R01034, EC 1.1.1.6). Catalysed by glycerol dehydrogenase: Avin_39990.
  Glycerone => Glycerone phosphate. Phosphoenolpyruvate + Glycerone <=> Pyruvate + Glycerone phosphate (R01012, EC 2.7.1.121). Catalysed by phosphoenolpyruvate---glycerone phosphotransferase subunit DhaK: Avin_22060; phosphoenolpyruvate---glycerone phosphotransferase subunit DhaL: Avin_22050.
  D-Glycerate => 2-Phospho-D-glycerate. D-Glycerate + ATP <=> 2-Phospho-D-glycerate + ADP (R08572, EC 2.7.1.165). Catalysed by glycerate 2-kinase: yhaD (Avin_43390).
  Glycerol <=> D-Glyceraldehyde. Glycerol + NADP+ <=> D-Glyceraldehyde + NADPH + H+ (R01041, EC 1.1.1.2). Catalysed by alcohol dehydrogenase (NADP+): Avin_32390, Avin_35470.
  Acyl-[acyl-carrier protein] => Acyl phosphate. Acyl-[acyl-carrier protein] + Orthophosphate <=> Acyl phosphate + Acyl-carrier protein (R12240, EC 2.3.1.274). Catalysed by phosphate acyltransferase: plsX (Avin_14900).
